D-Amino acid metabolism - Advenella kashmirensis
KEGG pathway aka00470
Organism: Advenella kashmirensis (Prokaryotes > Bacteria > Betaproteobacteria > Advenella)
Projected from a reference pathway through KEGG orthologs, so not all of it need apply to this organism.
Class: Metabolism > Metabolism of other amino acids

## Hydroxyproline degradation, trans-4-hydroxy-L-proline => 2-oxoglutarate (module M00948, partly present)
1) Hydroxyproline <=> cis-4-Hydroxy-D-proline (R03296, EC 5.1.1.8). Catalysed by 4-hydroxyproline epimerase: TKWG_22305.
2) cis-4-Hydroxy-D-proline => 1-Pyrroline-4-hydroxy-2-carboxylate. cis-4-Hydroxy-D-proline + Acceptor <=> 1-Pyrroline-4-hydroxy-2-carboxylate + Reduced acceptor (R11428, EC 1.5.99.-). Catalysed by D-hydroxyproline dehydrogenase: TKWG_22310.
3) 1-Pyrroline-4-hydroxy-2-carboxylate => 2,5-Dioxopentanoate. Reaction R02280. No gene is listed for this step.
4) 2,5-Dioxopentanoate => 2-Oxoglutarate. Reaction R00264. No gene is listed for this step.

## Further reactions
  D-Ornithine <=> 5-Amino-2-oxopentanoic acid. D-Ornithine + 2-Oxo acid <=> 5-Amino-2-oxopentanoic acid + D-Amino acid (R02459, EC 2.6.1.21). Catalysed by D-alanine transaminase: TKWG_04395.
  D-Arginine <=> 5-Guanidino-2-oxopentanoate. D-Arginine + 2-Oxo acid <=> 5-Guanidino-2-oxopentanoate + D-Amino acid (R02924, EC 2.6.1.21). Catalysed by D-alanine transaminase: TKWG_04395.
  L-Alanine <=> D-Alanine (R00401, EC 5.1.1.1). Catalysed by alanine racemase: TKWG_15575.
  D-Alanine <=> Pyruvate. D-Alanine + 2-Oxoglutarate <=> Pyruvate + D-Glutamate (R01148, EC 2.6.1.21). Catalysed by D-alanine transaminase: TKWG_04395.
  D-Alanine <=> Pyruvate. D-Amino acid + Pyruvate <=> 2-Oxo acid + D-Alanine (R01344, EC 2.6.1.21). Catalysed by D-alanine transaminase: TKWG_04395.
  L-Aspartate <=> D-Aspartate (R00491, EC 5.1.1.13). Catalysed by aspartate racemase: TKWG_03850.
  N-Acetyl-D-glutamate <=> N-Acetyl-L-glutamate (R13097, EC 5.1.1.25). Catalysed by L-Ala-D/L-Glu epimerase / N-acetyl-D-glutamate racemase: TKWG_08920.
  D-Phenylalanine => Phenylpyruvate. D-Phenylalanine + H2O + Quinone <=> Phenylpyruvate + Ammonia + Hydroquinone (R01374, EC 1.4.5.1). Catalysed by D-amino-acid dehydrogenase: TKWG_19430, TKWG_17530, TKWG_15335.
  D-Phenylalanine <=> Phenylpyruvate. D-Phenylalanine + 2-Oxoglutarate <=> Phenylpyruvate + D-Glutamate (R01582, EC 2.6.1.21). Catalysed by D-alanine transaminase: TKWG_04395.
  LL-2,6-Diaminoheptanedioate <=> meso-2,6-Diaminoheptanedioate (R02735, EC 5.1.1.7). Catalysed by diaminopimelate epimerase: dapF (TKWG_03330).
  meso-2,6-Diaminoheptanedioate => L-Lysine. meso-2,6-Diaminoheptanedioate <=> L-Lysine + CO2 (R00451, EC 4.1.1.20). Catalysed by diaminopimelate decarboxylase: TKWG_23935.
  D-Lysine => 6-Amino-2-oxohexanoate. D-Lysine + 2-Oxo acid <=> 6-Amino-2-oxohexanoate + D-Amino acid (R02851, EC 2.6.1.21). Catalysed by D-alanine transaminase: TKWG_04395.
